Flagellar assembly - Sulfidibacter corallicola
KEGG pathway scor02040
Organism: Sulfidibacter corallicola (Prokaryotes > Bacteria > Acidobacteriota > Sulfidibacter)
The steps and any description are KEGG's general ones. This genome's genes are matched to them by orthology.
Class: Cellular Processes > Cell motility

Genes:
- fliE (J3U87_06105): flagellar hook-basal body complex protein FliE [K02408]
- fliF (J3U87_06110): flagellar M-ring protein FliF [K02409]
- fliG (J3U87_06115): flagellar motor switch protein FliG [K02410]
- J3U87_06120: hypothetical protein [K02411]
- fliI (J3U87_06125): flagellar protein export ATPase FliI [K02412; EC 7.4.2.8]
- J3U87_08170: flagellar basal body-associated FliL family protein [K02415]
- fliM (J3U87_08115): flagellar motor switch protein FliM [K02416]
- fliN (J3U87_08110): flagellar motor switch protein FliN [K02417]
- fliN (J3U87_08165): flagellar motor switch protein FliN [K02417]
- fliO (J3U87_08160): flagellar biosynthetic protein FliO [K02418]
- fliP (J3U87_08155): flagellar type III secretion system pore protein FliP [K02419]
- fliQ (J3U87_08150): flagellar biosynthesis protein FliQ [K02420]
- fliR (J3U87_08145): flagellar biosynthetic protein FliR [K02421]
- flhA (J3U87_08135): flagellar biosynthesis protein FlhA [K02400]
- flhB (J3U87_08140): flagellar biosynthesis protein FlhB [K02401]
- flgA (J3U87_15560): flagellar basal body P-ring formation protein FlgA [K02386]
- flgB (J3U87_06095): flagellar basal body rod protein FlgB [K02387]
- flgC (J3U87_06100): flagellar basal body rod protein FlgC [K02388]
- J3U87_08185: hypothetical protein [K02389]
- J3U87_01395: flagellar hook protein FlgE [K02390]
- J3U87_08175: flagellar hook protein FlgE [K02390]
- J3U87_08180: flagellar hook protein FlgE [K02390]
- flgF (J3U87_15570): flagellar basal-body rod protein FlgF [K02391]
- flgG (J3U87_15565): flagellar basal-body rod protein FlgG [K02392]
- J3U87_15555: flagellar basal body L-ring protein FlgH [K02393]
- J3U87_16005: flagellar basal body P-ring protein FlgI [K02394]
- flgK (J3U87_15980): flagellar hook-associated protein FlgK [K02396]
- J3U87_15975: hypothetical protein [K02397]
- J3U87_21790: hypothetical protein [K02406]
- J3U87_08230: hypothetical protein [K02406]
- J3U87_12030: hypothetical protein [K02406]
- J3U87_12505: hypothetical protein [K02406]
- fliD (J3U87_12515): flagellar filament capping protein FliD [K02407]
- fliS (J3U87_12960): flagellar export chaperone FliS [K02422]
- J3U87_30040: hypothetical protein [K02556]
- J3U87_15410: MotA/TolQ/ExbB proton channel family protein [K02556]
- J3U87_15415: OmpA family protein [K02557]
- J3U87_15995: flagellar biosynthesis anti-sigma factor FlgM [K02398]
- J3U87_21395: RNA polymerase sigma factor RpoD/SigA [K03086]
- rpoD (J3U87_16590): RNA polymerase sigma factor RpoD [K03086]
- rpoN (J3U87_09525): RNA polymerase factor sigma-54 [K03092]
- J3U87_08120: FliA/WhiG family RNA polymerase sigma factor [K02405]
